MapMan bin: Protein biosynthesis > aminoacyl-tRNA synthetase activities > histidine-tRNA ligase
Species: Zostera marina
Database: MapMan bin assignment (PLAZA 5.0)
Identifier: 17.2.10
Parent bin: Protein biosynthesis > aminoacyl-tRNA synthetase activities

Genes assigned to this bin (2):
- Zosma01g13170
- Zosma06g03040
